Sulfur metabolism in Zymoseptoria brevis
Subsystem of Zymoseptoria_brevis_gca_000966595.ASM96659v1-M-810.5470989024957 (icakin/zt-temperature-prothioconazole), a genome-scale metabolic model of Zymoseptoria brevis. It holds 3 reactions and 3 genes.
The model file names no subsystems; reactions are grouped by the subsystem or pathway that their identifiers have in BiGG, VMH, KEGG or MetaCyc, so a group may be only a fragment of its pathway.

1. adenosine 3'.5'-bisphosphate.sulfite:oxidized-thioredoxin oxidoreductase (3'-phosphoadenosine-5'-phosphosulfate -forming) (1.8.4.8) (UF00814_C)
   3'-phosphonato-5'-adenylyl sulfate(4-) + reduced thioredoxin -> adenosine 3',5'-bismonophosphate(4-) + sulfite + oxidized thioredoxin + 2 H+  (cytosol)
   Genes: KJX97066
   KEGG R02021

2. hydrogen-sulfide:NADP+ oxidoreductase (1.8.1.2) (UF00809_C)
   5 H+ + 3 NADPH(4-) + sulfite -> 3 water + hydrogen sulfide + 3 NADP(3-)  (cytosol)
   Genes: KJX97609
   KEGG R00858

3. 3'-phospho-5'-adenylyl sulfate 3'-phosphohydrolase (3.1.3.7) (UF01666_C)
   water + 3'-phosphonato-5'-adenylyl sulfate(4-) -> 5'-adenylyl sulfate(2-) + hydrogenphosphate  (cytosol)
   Genes: KJX94582
   KEGG R00508